# AOC3
Organism: Homo sapiens

Predicted complexes listed under this subunit:
- AOC2, AOC3 [hu.MAP2, hu.MAP3]